Vitamin B6 metabolism in Enterocloster aldenensis
Subsystem of 358742.4 (emmamglass/ProbioticsAndWomensHealth), a genome-scale metabolic model of Enterocloster aldenensis. It holds 12 reactions and 12 genes.
The model file names no subsystems; reactions are grouped by the subsystem or pathway that their identifiers have in BiGG, VMH, KEGG or MetaCyc, so a group may be only a fragment of its pathway.
The model names genes by KEGG entries, such as rhk:Kim5_PC00514. These are probably homologs, not this organism's own genes.

- 4-(Phosphonooxy)-threonine + NAD ⇌ 2-Amino-3-oxo-4-phosphonooxybutyrate + NADH + H+ in the cytosol. NAD-dependent threonine 4-phosphate dehydrogenase (EC 1.1.1.262), encoded by rhk:Kim5_PC00514 or dsy:DSY3455 or rhj:HZY79_12550.
- H+ + 2-Amino-3-oxo-4-phosphonooxybutyrate → 3-Amino-2-oxopropyl phosphate + CO2 in the cytosol. rxn05116, encoded by rhk:Kim5_PC00514 or dsy:DSY3455 or rhj:HZY79_12550.
- Pyridoxol + NADP ⇌ Pyridoxal + NADPH + H+ in the cytosol. PYRIDOXINE-4-DEHYDROGENASE-RXN (EC 1.1.1.65), encoded by sali:L593_11505 or rle:RL3415 or gma:AciX8_4547 or hlm:DV707_15205.
- ATP + Pyridoxal ⇌ ADP + Pyridoxal phosphate + H+ in the cytosol. Rxnbwi-11.D (EC 2.7.1.35), encoded by cbol:CGC65_16725.
- H2O + 4-(Phosphonooxy)-threonine → 4-Hydroxy-L-threonine + Phosphate in the cytosol. O-Phospho-4-hydroxy-L-threonine phospho-lyase (adding water) (EC 4.2.3.1), encoded by lacy:A4V08_20960.
- O2 + Pyridoxol → H2O2 + Pyridoxal in the cytosol. Pyridoxine:oxygen oxidoreductase (deaminating) (EC 1.1.3.12, 1.4.3.5), encoded by metz:METMT2_0748 or clj:CLJU_c32260.
- PM + H2O + O2 → NH3 + H2O2 + Pyridoxal in the cytosol. Pyridoxamine:oxygen oxidoreductase (deaminating) (EC 1.4.3.5), encoded by metz:METMT2_0748 or clj:CLJU_c32260.
- 4-(Phosphonooxy)-threonine + 2-Oxoglutarate ⇌ 2-Oxo-3-hydroxy-4-phosphobutanoate + L-Glutamate in the cytosol. O-Phospho-4-hydroxy-L-threonine:2-oxoglutarate aminotransferase (EC 2.6.1.52), encoded by cbol:CGC65_04645.
- ATP + Pyridoxol ⇌ ADP + H+ + Pyridoxine phosphate in the cytosol. 2.7.1.35 (Plastidal) (EC 2.7.1.-), encoded by cbol:CGC65_16725.
- Pyridoxine phosphate + O2 → Pyridoxal phosphate + H2O2 in the cytosol. 1.4.3.5 (Plastidal), encoded by metz:METMT2_0748 or clj:CLJU_c32260.
- ATP + PM ⇌ ADP + H+ + Pyridoxamine phosphate in the cytosol. 2.7.1.35 (Plastidal), encoded by cbol:CGC65_16725.
- Pyridoxamine phosphate + H2O + O2 → NH3 + Pyridoxal phosphate + H2O2 in the cytosol. 1.4.3.5 (Plastidal), encoded by metz:METMT2_0748 or clj:CLJU_c32260.

Genes: rhk:Kim5_PC00514, dsy:DSY3455, rhj:HZY79_12550, sali:L593_11505, rle:RL3415, gma:AciX8_4547, hlm:DV707_15205, lacy:A4V08_20960, metz:METMT2_0748, clj:CLJU_c32260, cbol:CGC65_04645, cbol:CGC65_16725